A KEGG organism pathway
Organism: Microbacterium binotii (Prokaryotes > Bacteria > Actinomycetota > Microbacterium)
Derived from the reference map by orthology, which does not show that the pathway is active here.
Only part of this genome's gene assignments is listed here.

[Reaction sequence 1 (genes listed for only part of it)]
(1) L-Aspartate => 4-Phospho-L-aspartate. ATP + L-Aspartate <=> ADP + 4-Phospho-L-aspartate (R00480, EC 2.7.2.4). Catalysed by aspartate kinase: LXM64_04520.
(2) 4-Phospho-L-aspartate => L-Aspartate 4-semialdehyde. L-Aspartate 4-semialdehyde + Orthophosphate + NADP+ <=> 4-Phospho-L-aspartate + NADPH + H+ (R02291, EC 1.2.1.11). Catalysed by aspartate-semialdehyde dehydrogenase: LXM64_04535.
(3) L-Aspartate 4-semialdehyde <=> L-Homoserine. L-Homoserine + NAD+ <=> L-Aspartate 4-semialdehyde + NADH + H+ (R01773, EC 1.1.1.3). Catalysed by homoserine dehydrogenase: LXM64_11545. Alternatively: L-Homoserine + NADP+ <=> L-Aspartate 4-semialdehyde + NADPH + H+ (R01775, EC 1.1.1.3). Catalysed by homoserine dehydrogenase: LXM64_11545.
(4) L-Homoserine <=> O-Succinyl-L-homoserine. Succinyl-CoA + L-Homoserine <=> CoA + O-Succinyl-L-homoserine (R01777, EC 2.3.1.46). Catalysed by homoserine O-acetyltransferase/O-succinyltransferase: LXM64_11720.
(5) O-Succinyl-L-homoserine => L-Cystathionine. O-Succinyl-L-homoserine + L-Cysteine <=> L-Cystathionine + Succinate (R03260, EC 2.5.1.48). Catalysed by cystathionine gamma-synthase: LXM64_13480.
(6) From the product of step 3: L-Homoserine => O-Phospho-L-homoserine. ATP + L-Homoserine <=> ADP + O-Phospho-L-homoserine (R01771, EC 2.7.1.39). Catalysed by homoserine kinase: thrB (LXM64_11535).
(7) O-Phospho-L-homoserine => L-Cystathionine. Reaction R13363.
(8) L-Cystathionine => L-Homocysteine. L-Cystathionine + H2O <=> L-Homocysteine + Ammonia + Pyruvate (R01286, EC 4.4.1.13). Catalysed by cysteine-S-conjugate beta-lyase: LXM64_00475, LXM64_08205, LXM64_13450.
(9) L-Homocysteine => L-Methionine. 5-Methyltetrahydropteroyltri-L-glutamate + L-Homocysteine <=> Tetrahydropteroyltri-L-glutamate + L-Methionine (R04405, EC 2.1.1.14). Catalysed by 5-methyltetrahydropteroyltriglutamate--homocysteine methyltransferase: LXM64_03710.

[Reaction sequence 2]
(1) L-Serine <=> O-Acetyl-L-serine. L-Serine + Acetyl-CoA <=> O-Acetyl-L-serine + CoA (R00586, EC 2.3.1.30). Catalysed by serine O-acetyltransferase: cysE (LXM64_11515).
(2) O-Acetyl-L-serine + Hydrogen sulfide => L-Cysteine. O-Acetyl-L-serine + Hydrogen sulfide <=> L-Cysteine + Acetate (R00897, EC 2.5.1.47). Catalysed by cysteine synthase: cysK (LXM64_11510).

[Reaction sequence 3 (genes listed for only part of it)]
(1) L-Methionine => S-Adenosyl-L-methionine. Orthophosphate + Diphosphate + S-Adenosyl-L-methionine <=> ATP + L-Methionine + H2O (R00177, EC 2.5.1.6). Catalysed by S-adenosylmethionine synthetase: metK (LXM64_08580).
(2) S-Adenosyl-L-methionine => S-Adenosyl-L-homocysteine. Reaction R04858.
(3) S-Adenosyl-L-homocysteine => L-Homocysteine. S-Adenosyl-L-homocysteine + H2O <=> Adenosine + L-Homocysteine (R00192, EC 3.13.2.1). Catalysed by adenosylhomocysteinase: LXM64_15895.
(4) L-Serine + L-Homocysteine => L-Cystathionine. L-Serine + L-Homocysteine <=> L-Cystathionine + H2O (R01290, EC 4.2.1.22). Catalysed by cystathionine beta-synthase: LXM64_13485.

[Further reactions]
* 5'-Methylthioadenosine => 5-Methylthio-D-ribose. 5'-Methylthioadenosine + H2O <=> Adenine + 5-Methylthio-D-ribose (R01401, EC 3.2.2.9). Catalysed by adenosylhomocysteine nucleosidase: LXM64_03125.
* S-Adenosyl-L-homocysteine => S-Ribosyl-L-homocysteine. S-Adenosyl-L-homocysteine + H2O <=> S-Ribosyl-L-homocysteine + Adenine (R00194, EC 3.2.2.9). Catalysed by adenosylhomocysteine nucleosidase: LXM64_03125.
* Methanethiol => L-Methionine. O-Acetyl-L-homoserine + Methanethiol <=> L-Methionine + Acetate (R00651, EC 2.5.1.49). Catalysed by O-acetylhomoserine (thiol)-lyase: LXM64_03810, LXM64_07435, LXM64_11715.
* 5'-Methylthioadenosine => 5'-S-Methyl-5'-thioinosine. 5'-Methylthioadenosine + H2O <=> 5'-S-Methyl-5'-thioinosine + Ammonia (R09660, EC 3.5.4.31). Catalysed by 5-methylthioadenosine/S-adenosylhomocysteine deaminase: LXM64_00825.
* S-Inosyl-L-homocysteine => S-Adenosyl-L-homocysteine. S-Adenosyl-L-homocysteine + H2O <=> S-Inosyl-L-homocysteine + Ammonia (R00193, EC 3.5.4.28). Catalysed by 5-methylthioadenosine/S-adenosylhomocysteine deaminase: LXM64_00825.
* L-Homoserine => O-Acetyl-L-homoserine. Acetyl-CoA + L-Homoserine <=> CoA + O-Acetyl-L-homoserine (R01776, EC 2.3.1.31). Catalysed by homoserine O-acetyltransferase/O-succinyltransferase: LXM64_11720.
* O-Acetyl-L-homoserine => L-Homocysteine. O-Acetyl-L-homoserine + Hydrogen sulfide <=> L-Homocysteine + Acetate (R01287, EC 2.5.1.49). Catalysed by O-acetylhomoserine (thiol)-lyase: LXM64_03810, LXM64_07435, LXM64_11715.
* O-Acetyl-L-homoserine => L-Homocysteine. O-Acetyl-L-homoserine + Thiosulfate + Thioredoxin + H+ <=> L-Homocysteine + Sulfite + Thioredoxin disulfide + Acetate (R02026). Catalysed by cystathionine gamma-synthase: LXM64_13480; O-acetylhomoserine (thiol)-lyase: LXM64_03810, LXM64_07435, LXM64_11715.
* O-Acetyl-L-homoserine => L-Cystathionine. O-Acetyl-L-homoserine + L-Cysteine <=> L-Cystathionine + Acetate (R03217, EC 2.5.1.48). Catalysed by cystathionine gamma-synthase: LXM64_13480.
* O-Succinyl-L-homoserine => 2-Oxobutanoate. O-Succinyl-L-homoserine + H2O <=> 2-Oxobutanoate + Succinate + Ammonia (R00999, EC 2.5.1.48). Catalysed by cystathionine gamma-synthase: LXM64_13480.
* 2-Oxobutanoate <=> (S)-2-Aminobutanoate. (S)-2-Aminobutanoate + 2-Oxoglutarate <=> 2-Oxobutanoate + L-Glutamate (R10991, EC 2.6.1.42). Catalysed by branched-chain amino acid aminotransferase: LXM64_07215.
* O-Succinyl-L-homoserine => L-Homocysteine. O-Succinyl-L-homoserine + Hydrogen sulfide <=> L-Homocysteine + Succinate (R01288, EC 2.5.1.48). Catalysed by cystathionine gamma-synthase: LXM64_13480.
* L-Cysteine <=> Pyruvate. L-Cysteine + H2O <=> Hydrogen sulfide + Pyruvate + Ammonia (R00782, EC 4.4.1.13). Catalysed by cysteine-S-conjugate beta-lyase: LXM64_00475, LXM64_08205, LXM64_13450.
* 3-Sulfino-L-alanine => 3-Sulfinylpyruvate. 3-Sulfino-L-alanine + 2-Oxoglutarate <=> 3-Sulfinylpyruvate + L-Glutamate (R02619, EC 2.6.1.1). Catalysed by aspartate aminotransferase: LXM64_03885.
* Mercaptopyruvate => 3-Mercaptolactate. 3-Mercaptolactate + NAD+ <=> Mercaptopyruvate + NADH + H+ (R03104, EC 1.1.1.27). Catalysed by L-lactate dehydrogenase: LXM64_01765.
* Mercaptopyruvate => Pyruvate. Mercaptopyruvate + Thioredoxin <=> Hydrogen sulfide + Pyruvate + Thioredoxin disulfide (R03105, EC 2.8.1.2). Catalysed by thiosulfate/3-mercaptopyruvate sulfurtransferase: LXM64_08955, LXM64_13520.
* L-Cysteine <=> Mercaptopyruvate. L-Cysteine + 2-Oxoglutarate <=> Mercaptopyruvate + Glutamate (R00896, EC 2.6.1.1). Catalysed by aspartate aminotransferase: LXM64_03885.
* L-Cysteate <=> 3-Sulfopyruvate. L-Cysteate + 2-Oxoglutarate <=> 3-Sulfopyruvate + L-Glutamate (R02433, EC 2.6.1.1). Catalysed by aspartate aminotransferase: LXM64_03885.
* L-Cystine => Thiocysteine. L-Cystine + H2O <=> Pyruvate + Ammonia + Thiocysteine (R02408, EC 4.4.1.13). Catalysed by cysteine-S-conjugate beta-lyase: LXM64_00475, LXM64_08205, LXM64_13450.
* L-Serine => Dehydroalanine. L-Serine <=> Dehydroalanine + H2O (R00590, EC 4.3.1.17). Catalysed by L-serine dehydratase: LXM64_02850.
* O-Phospho-L-serine <=> 3-Phosphonooxypyruvate. O-Phospho-L-serine + 2-Oxoglutarate <=> 3-Phosphonooxypyruvate + L-Glutamate (R04173, EC 2.6.1.52). Catalysed by phosphoserine aminotransferase: serC (LXM64_05085).
* 3-Phosphonooxypyruvate <=> 3-Phospho-D-glycerate. 3-Phospho-D-glycerate + NAD+ <=> 3-Phosphonooxypyruvate + NADH + H+ (R01513, EC 1.1.1.95). Catalysed by D-3-phosphoglycerate dehydrogenase / 2-oxoglutarate reductase: serA (LXM64_07195), LXM64_15390.
* O-Phospho-L-serine => L-Cysteine. O-Phospho-L-serine + Hydrogen sulfide <=> L-Cysteine + Orthophosphate (R07274, EC 2.5.1.47). Catalysed by cysteine synthase: cysK.
* 1-Aminocyclopropane-1-carboxylate => 2-Oxobutanoate. 1-Aminocyclopropane-1-carboxylate + H2O <=> 2-Oxobutanoate + Ammonia (R00997, EC 3.5.99.7). Catalysed by 1-aminocyclopropane-1-carboxylate deaminase: LXM64_11325.
* (2R)-3-Sulfolactate <=> 3-Sulfopyruvate. (2R)-3-Sulfolactate + NAD+ <=> 3-Sulfopyruvate + NADH + H+ (R07136, EC 1.1.1.37). Catalysed by malate dehydrogenase: LXM64_01260.

The pathway described above: Cysteine and methionine metabolism - Microbacterium binotii
KEGG pathway mbin00270
Class: Metabolism > Amino acid metabolism

[Modules complete in this genome]
* Cysteine biosynthesis, serine => cysteine (M00021)
* Methionine biosynthesis, aspartate => homoserine => methionine (M00017)
